Organism: Streptosporangium subroseum. Proteins placed by automatic annotation (unreviewed entries).

Sub-pathway: UDP from UMP (UMPK route)
Step 1 of 1: UMP kinase (EC 2.7.4.22). Genes: pyrH (SAMN05216276_100740, A0A239DA95), pyrH (SAMN05216276_1013118, A0A239GBP0)
  UMP + ATP = UDP + ADP [RHEA:24400]

Sub-pathway: CTP from UDP
Step 2 of 2: CTP synthase (glutamine hydrolyzing) (EC 6.3.4.2). Genes: pyrG (SAMN05216276_100448, A0A239BRD7)
  UTP + L-glutamine + ATP + H2O = CTP + L-glutamate + ADP + phosphate + 2 H(+) [RHEA:26426]
  UTP + NH4(+) + ATP = CTP + ADP + phosphate + 2 H(+) [RHEA:16597]
  L-glutamine + H2O = L-glutamate + NH4(+) [RHEA:15889]

Pathway: CTP biosynthesis via de novo pathway (pyrimidine metabolism) in Streptosporangium subroseum.
